# Protein modification > phosphorylation > protein aspartate phosphatase superfamily > FCP phosphatase families > subcluster I phosphatase

Organism: Oryza alta
Source: MapMan bin assignment (PLAZA 5.0)

Genes assigned to this bin (4):
GWHGAZTO076641, GWHGAZTO041726, GWHGAZTO026749, GWHGAZTO089453

Identifier: 18.4.26.1.7
Parent bin: Protein modification > phosphorylation > protein aspartate phosphatase superfamily > FCP phosphatase families
